Hopanoid biosynthesis in Roseospirillum parvum

Class: Secondary metabolite biosynthesis. Proteins placed by automatic annotation (unreviewed entries).

Other members. Genes: SAMN05421742_10731 (A0A1G8CMH8)
